Pathway: Endocrine resistance - Ornithorhynchus anatinus (platypus)
KEGG pathway oaa01522
Organism: Ornithorhynchus anatinus (platypus) (Eukaryotes > Animals > Mammals > Monotremata)
The steps and any description are KEGG's general ones. This genome's genes are matched to them by orthology.
Class: Human Diseases > Drug resistance: antineoplastic

Endocrine therapy is a key treatment strategy to control or eradicate hormone-responsive breast cancer. The most commonly used endocrine therapy agents are selective estrogen receptor modulators (SERMs, e.g. tamoxifen), estrogen synthesis inhibitors (e.g. aromatase inhibitors (AIs) such as anastrozole, letrozole, and exemestane), and selective estrogen receptor down-regulators (SERDs, e.g. fulvestrant). However, resistance to these agents has become a major clinical obstacle. Mechanisms of endocrine resistance include loss of ER-alpha expression, altered expression of coactivators or coregulators that play a critical role in ER-mediated gene transcription, ligand-independent growth factor signaling cascades that activate kinases and ER-phosphorylation, altered availability of active tamoxifen metabolites regulated by drug-metabolizing enzymes, such as CYP2D6, and deregulation of the cell cycle and apoptotic machinery.

Interactions and regulation (reference wiring, genes placed by orthology)
- Key: -> activation, -| inhibition, => induced expression, =| repressed expression, --- binding, -+- dissociation, ..> indirect effect, -/- lost interaction, ... state change.
- Endoxifen -| ESR1/ESR2/100073581 [ESR1]
- Fulvestrant (JAN/USP/INN) -| ESR1/ESR2/100073581 [ESR1]
- Estradiol-17beta -/- ESR1/ESR2/100073581 [ESR1]
- ESR1/ESR2/100073581 [ESR1] --- NCOA3 group (NCOA3, MED1, CARM1, 100088048 [CARM1])
- Estradiol-17beta -> GPER1
- GPER1 -> GNAS
- GNAS -> SRC; ADCY1 group (ADCY1, ADCY2, ADCY3, ADCY4, ADCY5, ADCY6, ADCY7, ADCY8, ADCY9)
- SRC -> MMP2/103166153 [MMP2]
- MMP2/103166153 [MMP2] -> HBEGF
- HBEGF -> HBEGF
- HBEGF -> EGFR
- EGFR -> SHC2/SHC1; PIK3CA group (PIK3CA, PIK3CD, PIK3CG, PIK3CB, PIK3R2, PIK3R3, PIK3R5, PIK3R1, 100084726 [PIK3R1_2_3])
- SHC2/SHC1 -> GRB2
- GRB2 -> SOS1/SOS2
- SOS1/SOS2 -> HRAS/KRAS/NRAS
- HRAS/KRAS/NRAS -> ARAF/BRAF/RAF1
- ARAF/BRAF/RAF1 -> MAP2K1/MAP2K2 (phosphorylation)
- MAP2K1/MAP2K2 -> MAPK1/MAPK3 (phosphorylation)
- MAPK1/MAPK3 -> FOS (phosphorylation)
- PIK3CA group -> AKT1/AKT3/AKT2 (indirect effect)
- AKT1/AKT3/AKT2 -> MTOR (indirect effect)
- MTOR -> RPS6KB1/RPS6KB2
- RPS6KB1/RPS6KB2 -> NCOA3 group; ESR1/ESR2/100073581 [ESR1]; FOS/SP1 (phosphorylation)
- NCOA3 group --- FOS/SP1
- ADCY1 group -> 3',5'-Cyclic AMP
- 3',5'-Cyclic AMP -> PRKACB/PRKX/PRKACA
- PRKACB/PRKX/PRKACA -| ARAF/BRAF/RAF1 (phosphorylation)
- PRKACB/PRKX/PRKACA -> ESR1/ESR2/100073581 [ESR1]; NCOA3 group; FOS/SP1; RPS6KB1/RPS6KB2 (phosphorylation)
- ESR1/ESR2/100073581 [ESR1] --- NCOR1
- IGF1 -> IGF1R
- IGF1R -> SHC2/SHC1; PIK3CA group
- GPER1 --- PTK2; SRC
- PTK2 --- SRC
- PTK2 -> PIK3CA group
- Tamoxifen (INN) -> GPER1
- ERBB2 -> SHC2/SHC1; PIK3CA group
- NCOA3 group --- SRC
- SRC -> ESR1/ESR2/100073581 [ESR1]; NCOA3 group; FOS/SP1 (phosphorylation)
- MAPK13 group (MAPK13, MAPK11, MAPK14, MAPK12) -> ESR1/ESR2/100073581 [ESR1]; NCOA3 group; FOS/SP1 (phosphorylation)
- JAG1/JAG2 -> NOTCH2/NOTCH1/NOTCH4
- BCL2 -| BAX; BAD
- MAPK9/MAPK8/MAPK10 -> ESR1/ESR2/100073581 [ESR1]; NCOA3 group; FOS/SP1 (phosphorylation)
- MDM2 -| TP53
- TP53 -> 100083932 [CDKN2A]; CDKN2C; CDKN1A; CDKN1B
- RB1 -| E2F1/E2F2/E2F3
- DLL4/DLL1/DLL3 -> NOTCH2/NOTCH1/NOTCH4

Genes
- PIK3CA (100073788): phosphatidylinositol-4 [K00922; EC 2.7.1.153]
- PIK3CD (100074273): phosphatidylinositol 4,5-bisphosphate 3-kinase catalytic subunit delta isoform isoform X1 [K00922; EC 2.7.1.153]
- PIK3CG (100078046): phosphatidylinositol-4 [K00922; EC 2.7.1.153]
- PIK3CB (100086270): phosphatidylinositol-4,5-bisphosphate 3-kinase, catalytic subunit beta [K00922; EC 2.7.1.153]
- MMP2 (100077120): matrix metallopeptidase 2 (gelatinase A, 72kDa gelatinase, 72kDa type IV collagenase) [K01398; EC 3.4.24.24]
- 103166153: epididymal sperm-binding protein 1-like [K01398; EC 3.4.24.24]
- BAD (114810030): bcl2-associated agonist of cell death [K02158]
- BAX (114814649): apoptosis regulator BAX isoform X1 [K02159]
- BCL2 (114807635): apoptosis regulator Bcl-2 [K02161]
- NOTCH2 (100081510): notch 2 [K02599, K20994]
- NOTCH1 (100092718): neurogenic locus notch homolog protein 1 isoform X2 [K02599]
- PIK3R2 (100080187): phosphoinositide-3-kinase, regulatory subunit 2 (beta) [K02649]
- PIK3R3 (100082075): phosphatidylinositol 3-kinase regulatory subunit gamma-like [K02649]
- PIK3R5 (100084050): phosphoinositide 3-kinase regulatory subunit 5-like [K02649]
- 100084726: phosphatidylinositol 3-kinase regulatory subunit alpha-like [K02649]
- PIK3R1 (103167126): phosphatidylinositol 3-kinase regulatory subunit alpha [K02649]
- HRAS (114809992): GTPase HRas [K02833]
- SOS1 (100078989): son of sevenless homolog 1 (Drosophila) [K03099]
- SOS2 (100084645): son of sevenless homolog 2 (Drosophila) [K03099]
- GPER1 (100085788): G-protein coupled estrogen receptor 1-like [K04246]
- PRKACB (100078846): cAMP-dependent protein kinase catalytic subunit alpha-like [K04345; EC 2.7.11.11]
- PRKX (100083943): serine/threonine-protein kinase PRKX-like [K04345; EC 2.7.11.11]
- PRKACA (100088079): cAMP-dependent protein kinase catalytic subunit alpha-like [K04345; EC 2.7.11.11]
- EGFR (100075894): epidermal growth factor receptor [K04361; EC 2.7.10.1]
- GRB2 (100075806): growth factor receptor-bound protein 2-B-like [K04364]
- BRAF (100086380): serine/threonine-protein kinase B-raf-like [K04365; EC 2.7.11.1]
- RAF1 (100089456): RAF proto-oncogene serine/threonine-protein kinase-like [K04366; EC 2.7.11.1]
- MAP2K1 (100080362): dual specificity mitogen-activated protein kinase kinase 1-like [K04368; EC 2.7.12.2]
- MAP2K2 (100087942): dual specificity mitogen-activated protein kinase kinase 2-like [K04369; EC 2.7.12.2]
- MAPK1 (100085480): mitogen-activated protein kinase 1-like [K04371; EC 2.7.11.24]
- MAPK3 (100086487): mitogen-activated protein kinase 3 [K04371; EC 2.7.11.24]
- FOS (100075021): proto-oncogene c-Fos-like [K04379]
- MAPK9 (100073424): mitogen-activated protein kinase 9 [K04440; EC 2.7.11.24]
- MAPK8 (100076033): mitogen-activated protein kinase 8 [K04440; EC 2.7.11.24]
- MAPK10 (100082590): uncharacterized LOC100082590 [K04440; EC 2.7.11.24]
- MAPK13 (100078507): mitogen-activated protein kinase 13-like [K04441; EC 2.7.11.24]
- MAPK11 (100091330): mitogen-activated protein kinase 11-like [K04441; EC 2.7.11.24]
- MAPK14 (100092264): mitogen-activated protein kinase 14 isoform X1 [K04441; EC 2.7.11.24]
- MAPK12 (100093026): mitogen-activated protein kinase 12-like [K04441; EC 2.7.11.24]
- TP53 (100092821): cellular tumor antigen p53 [K04451]
- AKT1 (100081473): RAC-alpha serine/threonine-protein kinase-like [K04456; EC 2.7.11.1]
- AKT3 (100083320): RAC-gamma serine/threonine-protein kinase-like [K04456; EC 2.7.11.1]
- AKT2 (100090267): RAC-beta serine/threonine-protein kinase isoform X2 [K04456; EC 2.7.11.1]
- CCND1 (100075081): G1/S-specific cyclin-D1-like [K04503]
- GNAS (100080392): guanine nucleotide-binding protein G(s) subunit alpha-like [K04632]
- NCOR1 (100076684): nuclear receptor corepressor 1 isoform X3 [K04650]
- SP1 (114814764): transcription factor Sp1 [K04684]
- RPS6KB1 (100078852): ribosomal protein S6 kinase beta-1-like [K04688; EC 2.7.11.1]
- RPS6KB2 (100087780): serine/threonine-protein kinase psk1-like [K04688; EC 2.7.11.1]
- ERBB2 (100091139): receptor tyrosine-protein kinase erbB-2 [K05083; EC 2.7.10.1]
- IGF1R (100077556): insulin-like growth factor 1 receptor-like [K05087; EC 2.7.10.1]
- IGF1 (100075905): insulin-like growth factor I-like [K05459]
- ABCB11 (100083318): ATP-binding cassette, sub-family B (MDR/TAP), member 11 [K05664]
- SRC (107547224): proto-oncogene tyrosine-protein kinase Src isoform X1 [K05704; EC 2.7.10.2]
- PTK2 (100076789): PTK2 protein tyrosine kinase 2 [K05725; EC 2.7.10.2]
- 100088048: histone-arginine methyltransferase CARM1-like [K05931; EC 2.1.1.319]
- CARM1 (100090293): histone-arginine methyltransferase CARM1 [K05931; EC 2.1.1.319]
- DLL4 (100084879): delta-like protein 4-like [K06051]
- DLL1 (100088465): delta-like 1 (Drosophila) [K06051]
- DLL3 (100088980): delta-like protein 3 [K06051]
- JAG1 (100084421): jagged 1 [K06052]
- JAG2 (100091037): jagged 2 [K06052, K21635]
- SHC2 (100081397): SHC-transforming protein 2-like [K06279, K17447]
- SHC1 (114808180): SHC-transforming protein 1 [K06279]
- RB1 (100083537): retinoblastoma 1 [K06618]
- E2F3 (100090475): transcription factor E2F3-like [K06620]
- 100083932: cyclin-dependent kinase inhibitor 2A [K06621]
- CDKN2C (114805449): cyclin-dependent kinase inhibitor 2C [K06622]
- CDKN1B (100090228): cyclin-dependent kinase inhibitor 1B [K06624]
- CDKN1A (114813305): cyclin-dependent kinase inhibitor 1 [K06625]
- MDM2 (100080712): E3 ubiquitin-protein ligase Mdm2-like [K06643; EC 2.3.2.27]
- MTOR (100079751): mechanistic target of rapamycin (serine/threonine kinase) [K07203; EC 2.7.11.1]
- KRAS (100085430): GTPase KRas-like [K07827]
- NRAS (100074671): GTPase NRas [K07828]
- ADCY1 (103168601): LOW QUALITY PROTEIN: adenylate cyclase type 1 [K08041; EC 4.6.1.1]
- ADCY2 (100089708): adenylate cyclase 2 (brain) [K08042; EC 4.6.1.1]
- ADCY3 (100085901): adenylate cyclase 3 [K08043; EC 4.6.1.1]
- ADCY4 (103168714): adenylate cyclase type 4 isoform X1 [K08044; EC 4.6.1.1]
- ADCY5 (114811232): adenylate cyclase type 5 [K08045; EC 4.6.1.1]
- ADCY6 (100081118): adenylate cyclase type 6-like [K08046; EC 4.6.1.1]
- ADCY7 (100076221): adenylate cyclase type 7-like [K08047; EC 4.6.1.1]
- ADCY8 (100077908): adenylate cyclase 8 (brain) [K08048; EC 4.6.1.1]
- ADCY9 (100080569): adenylate cyclase type 9-like [K08049; EC 4.6.1.1]
- HBEGF (100093606): proheparin-binding EGF-like growth factor-like [K08523]
- 100073581: estrogen receptor-like [K08550]
- ESR1 (120637981): estrogen receptor isoform X1 [K08550]
- ESR2 (100081040): estrogen receptor beta-like [K08551]
- ARAF (100084423): serine/threonine-protein kinase A-Raf-like [K08845; EC 2.7.11.1]
- E2F2 (100085053): transcription factor E2F2-like [K09389]
- NCOA3 (100074963): nuclear receptor coactivator 3 isoform X1 [K11256; EC 2.3.1.48]
- MED1 (100092759): mediator of RNA polymerase II transcription subunit 1 [K15144]
- E2F1 (100087014): transcription factor E2F1 [K17454]
- NOTCH4 (103167042): neurogenic locus notch homolog protein 4 [K20996]
